Carnitine biosynthesis in Xenopus laevis

Class: Amine and polyamine biosynthesis. Proteins placed by automatic annotation (unreviewed entries).

Member: trimethyllysine dioxygenase (EC 1.14.11.8). Genes: tmlhe.L (A1L3J6), tmlhe.S (Q6P426)
  N(6),N(6),N(6)-trimethyl-L-lysine + 2-oxoglutarate + O2 = (3S)-3-hydroxy-N(6),N(6),N(6)-trimethyl-L-lysine + succinate + CO2 [RHEA:14181]
Member: gamma-butyrobetaine dioxygenase (EC 1.14.11.1). Genes: bbox1.S (A0A1L8GDF7)
  4-(trimethylamino)butanoate + 2-oxoglutarate + O2 = carnitine + succinate + CO2 [RHEA:24028]
Other members. Genes: tmlhe.S (A0A8J0PTE8), tmlhe.L (A0A8J0QC05)
